Organism: Marinobacter lutaoensis. Proteins placed by automatic annotation (unreviewed entries).

Sub-pathway: L-cysteine from L-serine
Step 2 of 2: cysteine synthase (EC 2.5.1.47). Genes: BTO32_14310 (A0A1V2DQN3), BTO32_13160 (A0A1V2DT07)
  O-acetyl-L-serine + hydrogen sulfide = L-cysteine + acetate [RHEA:14829]

Pathway: L-cysteine biosynthesis (amino-acid biosynthesis) in Marinobacter lutaoensis.
